Clusters of the STRING functional association network
Organism: Mesocricetus auratus

AP-type membrane coat adaptor complex: Ap3b1, Ap1s2, ENSMAUP00000003566, Ap3s2, Ap3b2, Ap1g1, Ap1g2, Ap4b1, Arpin, Ap1m1, Ap4m1, Ap3m2, Ap1s3, Arf3, Ap1m2, Ap3d1, Ap1b1, Ap3m1, Ap3s1, Ap4e1, ENSMAUP00000024505
Clathrin adaptor complex, and AP-4 adaptor complex: Ap1s2, ENSMAUP00000003566, Ap1g1, Ap1g2, Ap4b1, Ap1m1, Ap4m1, Ap1s3, Arf3, Ap1m2, Ap1b1, Ap4e1, ENSMAUP00000024505
AP-1 adaptor complex, and Clathrin adaptor, mu subunit: ENSMAUP00000003566, Ap1g1, Ap1m1, Ap1s3, Ap1m2, Ap1b1
PI3K p85 subunit, N-terminal SH2 domain, and Insulin receptor substrate: LOC101831400, Pik3r1, Irs1, Pik3ca, Irs2
AP-3 adaptor complex, and Clathrin adaptor, mu subunit: Ap3b1, Ap3s2, Ap3b2, Ap3m2, Ap3d1, Ap3m1, Ap3s1
BAR, and GTPase effector domain: Dnm1, Arc, Sh3glb1, Sh3gl3, Sh3gl1, Dnm2, Bin3, Bin2, Sh3gl2, Dnm3, Amph, Bin1, Sh3glb2, Cttn, ENSMAUP00000021644, Dnmbp
GTPase effector domain, and Amphiphysin: Dnm1, Dnm2, Dnm3, Amph, Bin1, Cttn, ENSMAUP00000021644
Endophilin-A, SH3 domain, and Regulation of protein insertion into mitochondrial membrane involved in apoptotic signaling pathway: Sh3glb1, Sh3gl3, Sh3gl1, Sh3gl2, Sh3glb2
Phagosome maturation involved in apoptotic cell clearance, and AP-type membrane coat adaptor complex: Zfyve26, Ap5m1, Ap5z1, Ap5s1, Spg11, Ap5b1
Mixed, incl. Miro GTPase Cycle, and Positive regulation of mitochondrial fission: Rhot2, Trak2, Bcl2l13, Marchf5, Prkn, Fundc1, Mfn2, Pgam5, Dnm1l, Mfn1, Mief2, ENSMAUP00000012891, Fundc2, Cfap70, Oma1, Slc25a46, Pink1, Trak1, ENSMAUP00000021163, ENSMAUP00000022358, Mtfp1, Opa1, Rhot1
Miro GTPase Cycle, and Regulation of Apoptosis: Rhot2, Trak2, Prkn, Mfn2, Dnm1l, Mfn1, Mief2, ENSMAUP00000012891, Cfap70, Oma1, Pink1, Trak1, ENSMAUP00000021163, Opa1, Rhot1
Mitofusin family, and Mitochondrion-derived vesicle: Prkn, Mfn2, Mfn1, Cfap70, Pink1
Regulation of Apoptosis, and Dynamin family protein polymerization involved in membrane fission: Dnm1l, Mief2, ENSMAUP00000012891, Oma1, ENSMAUP00000021163, Opa1
Mixed, incl. Retromer complex, and WASH complex: Snx27, Washc1, ENSMAUP00000002782, Snx18, Washc4, Snx10, Snx8, Otulin, Snx3, ENSMAUP00000005437, Vps29, Sdf2l1, Vps35, ENSMAUP00000008381, Snx9, Vps26b, Washc3, Snx30, Tbc1d5, Snx31, Snx17, ENSMAUP00000015275, Snx32, Snx7, Snx4, Snx1, Snx5, Washc5, Snx2, Sorcs1, Snx33, Snx12, Washc2, Vps26a
Retromer complex, and Sorting nexin 9 family: ENSMAUP00000002782, Snx18, Snx10, Snx8, Snx3, ENSMAUP00000005437, Vps29, Sdf2l1, Vps35, ENSMAUP00000008381, Snx9, Vps26b, Snx30, Tbc1d5, Snx31, Snx17, ENSMAUP00000015275, Snx32, Snx7, Snx4, Snx1, Snx5, Snx2, Sorcs1, Snx33, Snx12, Vps26a
Retromer, cargo-selective complex, and Negative regulation of early endosome to late endosome transport: ENSMAUP00000002782, Snx3, ENSMAUP00000005437, Vps29, Vps35, ENSMAUP00000008381, Vps26b, Tbc1d5, Snx12, Vps26a
Retromer, cargo-selective complex, and Negative regulation of early endosome to late endosome transport: Snx3, Vps29, Vps35, Vps26b, Vps26a
Mixed, incl. Vps5 C terminal like, and Sorting nexin 9 family: Snx18, Sdf2l1, Snx9, ENSMAUP00000015275, Snx32, Snx7, Snx4, Snx1, Snx5, Snx2, Snx33
Vps5 C terminal like, and Endoplasmic reticulum chaperone complex: Sdf2l1, Snx32, Snx1, Snx5, Snx2
WASH complex: Washc1, Washc4, Washc3, Washc5, Washc2
Mixed, incl. Domain of unknown function DUF5600, and Protein cordon-bleu-like: Ehbp1, Cobl, Rab11fip5, Pacsin3, Cobll1, Ehd2, Wdfy4, Ehd3, Ehd1, Pacsin1, Pacsin2, Ehd4
Domain of unknown function DUF5600, and Rab11-family interacting protein class I: Rab11fip5, Wdfy4, Ehd3, Ehd1, Ehd4
Protein cordon-bleu-like, and PACSIN1/PACSIN2, SH3 domain: Cobl, Pacsin3, Cobll1, Pacsin1, Pacsin2
DAP12 signaling, and Adaptor protein Cbl: Spry2, Rac3, Pik3cb, Plcg2, Fyn, Grap2, Cblb, Vav3, Vav2, Tiam1, Lat, Btk, Txk, Axl, Sh3kbp1, Rac1, Lcp2, Syk, Cblc, Pik3r2-2, Vav1, Blnk, Cbl, Yes1
Arf GTPase activating protein, and Kinesin-associated: Asap2, Arap3, Adap2, Agap2, Agfg2, Arap2, Acap2, Smap1, Asap1, Smap2, Asap3, Lrch4, Agap3, Ankrd46, Adap1, Agap1, Arap1, Agap3-2, Acap3, Tanc1, Kif13b, Kif13a, Acap1, Cyp2w1
Arf GTPase activating protein, and Kinesin-associated: Asap2, Arap3, Adap2, Arap2, Acap2, Smap1, Asap1, Smap2, Asap3, Agap3, Adap1, Agap1, Arap1, Agap3-2, Acap3, Tanc1, Kif13b, Kif13a
DAP12 signaling, and TIAM1, CC-Ex domain: Rac3, Pik3cb, Plcg2, Grap2, Vav3, Vav2, Tiam1, Lat, Btk, Txk, Rac1, Lcp2, Syk, Pik3r2-2, Vav1, Blnk
Arf GTPase activating protein: Asap2, Arap3, Acap2, Smap1, Asap1, Smap2, Asap3, Agap1, Arap1, Acap3
ASAP, PH domain, and Arf GTPase activating protein: Asap2, Smap1, Asap1, Smap2, Asap3
Mixed, incl. Vav, PH domain, and Cellular response to molecule of fungal origin: Plcg2, Grap2, Vav3, Lat, Btk, Txk, Lcp2, Syk, Vav1, Blnk
Cellular response to molecule of fungal origin, and Phosphorylation-dependent protein binding: Plcg2, Btk, Syk, Vav1, Blnk
Mixed, incl. LanC-like protein, eukaryotic, and TCB1D9/TCB1D9B, PH-GRAM domain 2: Lancl2, Styxl1, Susd1, Tbc1d9, Tbc1d8, Lancl1, Tbc1d9b, Ccdc115, Lancl3, Tmem141, Mindy3, Zbtb4
TCB1D9/TCB1D9B, PH-GRAM domain 2, and Vacuolar proton-transporting V-type ATPase complex assembly: Susd1, Tbc1d9, Tbc1d8, Tbc1d9b, Ccdc115
LanC-like protein, eukaryotic, and Pseudophosphatase activity: Lancl2, Styxl1, Lancl1, Lancl3, Mindy3
Mixed, incl. Oxysterol-binding protein, and CRAL-TRIO lipid binding domain: Mospd1, LOC101828698, Nipsnap3a, Mospd2, Sec14l4, Sec14l1, Ttpal, ENSMAUP00000002488, Nipsnap2, Mospd3, Sec14l3, Osbp2, Gm2a, Nipsnap1, Bcap31, Mmd, Vapb, Vapa, Smim12, Osbpl9, Osbp, Pgrmc2, Armcx3, Osbpl10, Osbpl1a, Serinc1, Nipsnap3b, Osbpl7, Stard3nl, Rab7, Osbpl2, LOC110339709, Osbpl3, ENSMAUP00000016593, Serinc3, Star, Sec14l2, Sec14l5, Osbpl5, Znf449, Osbpl11, Phlda2, Sestd1, Rab40b, Szrd1, Stard3, Osbpl8, Stard4
Mixed, incl. Oxysterol-binding protein, and CRAL/TRIO, N-terminal domain superfamily: Mospd1, LOC101828698, Mospd2, Sec14l4, Sec14l1, Ttpal, ENSMAUP00000002488, Mospd3, Sec14l3, Osbp2, Gm2a, Bcap31, Vapb, Vapa, Osbp, Pgrmc2, Osbpl1a, Osbpl7, Stard3nl, Rab7, Osbpl2, LOC110339709, Osbpl3, Star, Sec14l2, Sec14l5, Osbpl5, Znf449, Phlda2, Sestd1, Stard3, Osbpl8, Stard4
Mixed, incl. Oxysterol-binding protein, and PapD-like superfamily: Mospd1, Mospd2, Sec14l4, Ttpal, ENSMAUP00000002488, Mospd3, Sec14l3, Osbp2, Gm2a, Bcap31, Vapb, Vapa, Osbp, Pgrmc2, Osbpl1a, Osbpl7, Stard3nl, Rab7, Osbpl2, LOC110339709, Osbpl3, Star, Sec14l2, Osbpl5, Phlda2, Stard3, Osbpl8, Stard4
Mixed, incl. PapD-like superfamily, and Oxysterol-binding protein: Mospd1, Mospd2, Mospd3, Osbp2, Bcap31, Vapb, Vapa, Osbp, Pgrmc2, Osbpl1a, Osbpl7, Stard3nl, Rab7, Osbpl2, LOC110339709, Osbpl3, Star, Stard3, Stard4
Mixed, incl. FFAT motif binding, and MENTAL domain: Mospd1, Mospd3, Bcap31, Vapb, Vapa, Osbp, Pgrmc2, Stard3nl, Star, Stard3, Stard4
MENTAL domain, and Vesicle-associated membrane-protein-associated protein: Vapb, Vapa, Stard3nl, Star, Stard3
